EMBL GEMs Lysobacter enzymogenes C3: Glycolysis
Organism: Lysobacter enzymogenes C3
3 reactions and 3 genes.
The model file names no subsystems; reactions are grouped by the subsystem or pathway that their identifiers have in BiGG, VMH, KEGG or MetaCyc, so a group may be only a fragment of its pathway.

reaction | equation | compartment | EC | gene rule | PMID
2DHGLCK: Dehydrogluconokinase | ATP + 2 H+ + 2-Dehydro-D-gluconate => ADP + 6-Phospho-2-dehydro-D-gluconate | cytosol | 2.7.1.13 | - | -
PGLCNDH: Phosphogluconate 2 dehydrogenase | NADPH + 6-Phospho-2-dehydro-D-gluconate <=> 6-Phospho-D-gluconate + 2 H+ + NADP+ | cytosol | 1.1.1.43 | WP_057947311.1 | -
GADktpp | FAD [cytosol] + D-Gluconate [periplasm] <=> FADH2 [cytosol] + 2-Dehydro-D-gluconate [periplasm] | several | 1.1.99.3 | WP_057946543.1 and WP_057947670.1 | -

Genes: WP_057946543.1, WP_057947670.1, WP_057947311.1